RNA biosynthesis > RNA polymerase II-dependent transcription > transcription initiation > TFIIf basal transcription factor heterodimer > subunit beta
Setaria viridis, MapMan bin assignment (PLAZA 5.0)

Identifier: 15.3.3.4.2
Parent bin: RNA biosynthesis > RNA polymerase II-dependent transcription > transcription initiation > TFIIf basal transcription factor heterodimer

Genes assigned to this bin (3):
- LOC117855122 (uncharacterized LOC117855122)
- LOC117855127 (uncharacterized LOC117855127)
- LOC117848748 (uncharacterized LOC117848748)
